Nucleotide Metabolism in Tetrasphaera elongata Lp2
Subsystem of EMBL GEMs Tetrasphaera elongata Lp2, a genome-scale metabolic model of Tetrasphaera elongata Lp2. It holds 4 reactions and 5 genes.
The model file names no subsystems; reactions are grouped by the subsystem or pathway that their identifiers have in BiGG, VMH, KEGG or MetaCyc, so a group may be only a fragment of its pathway.

reaction | equation | compartment | EC | gene rule | PMID
Adenylate kinase (Inorganic triphosphate) | AMP + Inorganic triphosphate ⇌ ADP + Diphosphate | cytosol | 2.7.4.3 | WP_040751186.1 | -
CMP deaminase | CMP + H+ + H2O → Ammonium + UMP | cytosol | 3.5.4.12 | WP_010850551.1 | -
CTP synthase  NH3 | ATP + Ammonium + UTP → ADP + CTP + 2 H+ + Phosphate | cytosol | 6.3.4.2 | WP_010849925.1 or WP_084310861.1 | -
5-Methylcytosine aminohydrolase | H+ + H2O + 5-Methylcytosine ⇌ Ammonium + Thymine | cytosol | 3.5.4.1 | WP_051369668.1 | -

Genes: WP_040751186.1, WP_010850551.1, WP_010849925.1, WP_084310861.1, WP_051369668.1